Organism: Gossypium hirsutum
Source: MapMan bin assignment (PLAZA 5.0)

Genes assigned to this bin (8):
Gohir.A05G072700, Gohir.D05G075600, Gohir.A13G220100, Gohir.D11G321600, Gohir.A09G108800, Gohir.D13G224100, Gohir.D09G104900, Gohir.A11G306200

MapMan bin: Cytoskeleton organisation > microfilament network > actin organisation > regulator protein (SCAB)
Identifier: 20.2.3.1
Parent bin: Cytoskeleton organisation > microfilament network > actin organisation
